Pathway: Primary bile acid biosynthesis - Natator depressus (flatback sea turtle)
KEGG pathway nds00120
Organism: Natator depressus (flatback sea turtle) (Eukaryotes > Animals > Reptiles > Testudines)
The steps and any description are KEGG's general ones. This genome's genes are matched to them by orthology.
Only part of this genome's gene assignments is listed here.
Class: Metabolism > Lipid metabolism

Bile acids are steroid carboxylic acids derived from cholesterol in vertebrates. The primary bile acids, cholic acid and chenodeoxycholic acid, are synthesized in the liver and conjugated with taurine or glycine before secretion via bile into the intestine. The conversion from cholesterol to cholic and chenodeoxycholic acids involves four steps: 1) the initiation of synthesis by 7alpha-hydroxylation of sterol precursors, 2) further modifications to the ring structures, 3) side-chain oxidation and shortening (cleavage) by three carbons, and 4) conjugation of the bile acid with taurine or glycine.

## beta-Oxidation, peroxisome, tri/dihydroxycholestanoyl-CoA => choloyl/chenodeoxycholoyl-CoA (module M00862, complete in this genome)
1) (25S)-3alpha,7alpha,12alpha-Trihydroxy-5beta-cholestan-26-oyl-CoA => (24E)-3alpha,7alpha,12alpha-Trihydroxy-5beta-cholest-24-enoyl-CoA. (25S)-3alpha,7alpha,12alpha-Trihydroxy-5beta-cholestan-26-oyl-CoA + Acceptor <=> (24E)-3alpha,7alpha,12alpha-Trihydroxy-5beta-cholest-24-enoyl-CoA + Reduced acceptor (R08735, EC 1.17.99.3). Catalysed by 3alpha,7alpha,12alpha-trihydroxy-5beta-cholestanoyl-CoA 24-hydroxylase: ACOX2 (141990344).
2) (24E)-3alpha,7alpha,12alpha-Trihydroxy-5beta-cholest-24-enoyl-CoA => (24R,25R)-3alpha,7alpha,12alpha,24-Tetrahydroxy-5beta-cholestanoyl-CoA. (24R,25R)-3alpha,7alpha,12alpha,24-Tetrahydroxy-5beta-cholestanoyl-CoA <=> (24E)-3alpha,7alpha,12alpha-Trihydroxy-5beta-cholest-24-enoyl-CoA + H2O (R04813, EC 4.2.1.107). Catalysed by (3R)-3-hydroxyacyl-CoA dehydrogenase / 3a,7a,12a-trihydroxy-5b-cholest-24-enoyl-CoA hydratase / enoyl-CoA hydratase 2: HSD17B4 (141987568).
3) (24R,25R)-3alpha,7alpha,12alpha,24-Tetrahydroxy-5beta-cholestanoyl-CoA => 3alpha,7alpha,12alpha-Trihydroxy-5beta-24-oxocholestanoyl-CoA. (24R,25R)-3alpha,7alpha,12alpha,24-Tetrahydroxy-5beta-cholestanoyl-CoA + NAD+ <=> 3alpha,7alpha,12alpha-Trihydroxy-5beta-24-oxocholestanoyl-CoA + NADH + H+ (R04812, EC 1.1.1.-). Catalysed by (3R)-3-hydroxyacyl-CoA dehydrogenase / 3a,7a,12a-trihydroxy-5b-cholest-24-enoyl-CoA hydratase / enoyl-CoA hydratase 2: HSD17B4.
4) 3alpha,7alpha,12alpha-Trihydroxy-5beta-24-oxocholestanoyl-CoA => Choloyl-CoA. Propanoyl-CoA + Choloyl-CoA <=> CoA + 3alpha,7alpha,12alpha-Trihydroxy-5beta-24-oxocholestanoyl-CoA (R03719, EC 2.3.1.176). Catalysed by sterol carrier protein 2: SCP2 (141992518).
5) New starting compound: (25S)-3alpha,7alpha-Dihydroxy-5beta-cholestanoyl-CoA => (24E)-3alpha,7alpha-Dihydroxy-5beta-cholest-24-enoyl-CoA. (25S)-3alpha,7alpha-Dihydroxy-5beta-cholestanoyl-CoA + Acceptor <=> (24E)-3alpha,7alpha-Dihydroxy-5beta-cholest-24-enoyl-CoA + Reduced acceptor (R08740, EC 1.17.99.3). Catalysed by 3alpha,7alpha,12alpha-trihydroxy-5beta-cholestanoyl-CoA 24-hydroxylase: ACOX2.
6) (24E)-3alpha,7alpha-Dihydroxy-5beta-cholest-24-enoyl-CoA => (24R,25R)-3alpha,7alpha,24-Trihydroxy-5beta-cholestanoyl-CoA. (24E)-3alpha,7alpha-Dihydroxy-5beta-cholest-24-enoyl-CoA + H2O <=> (24R,25R)-3alpha,7alpha,24-Trihydroxy-5beta-cholestanoyl-CoA (R04809, EC 4.2.1.107). Catalysed by (3R)-3-hydroxyacyl-CoA dehydrogenase / 3a,7a,12a-trihydroxy-5b-cholest-24-enoyl-CoA hydratase / enoyl-CoA hydratase 2: HSD17B4.
7) (24R,25R)-3alpha,7alpha,24-Trihydroxy-5beta-cholestanoyl-CoA => 3alpha,7alpha-Dihydroxy-5beta-24-oxocholestanoyl-CoA. (24R,25R)-3alpha,7alpha,24-Trihydroxy-5beta-cholestanoyl-CoA + NAD+ <=> 3alpha,7alpha-Dihydroxy-5beta-24-oxocholestanoyl-CoA + NADH + H+ (R04810, EC 1.1.1.-). Catalysed by (3R)-3-hydroxyacyl-CoA dehydrogenase / 3a,7a,12a-trihydroxy-5b-cholest-24-enoyl-CoA hydratase / enoyl-CoA hydratase 2: HSD17B4.
8) 3alpha,7alpha-Dihydroxy-5beta-24-oxocholestanoyl-CoA => Chenodeoxycholoyl-CoA. Propanoyl-CoA + Chenodeoxycholoyl-CoA <=> CoA + 3alpha,7alpha-Dihydroxy-5beta-24-oxocholestanoyl-CoA (R04811, EC 2.3.1.176). Catalysed by sterol carrier protein 2: SCP2.

## Bile acid biosynthesis, cholesterol => cholate/chenodeoxycholate (module M00104, partly present)
1) Cholesterol => 7alpha-Hydroxycholesterol. Cholesterol + Oxygen + [Reduced NADPH---hemoprotein reductase] <=> 7alpha-Hydroxycholesterol + [Oxidized NADPH---hemoprotein reductase] + H2O (R01463, EC 1.14.14.23). Catalysed by cholesterol 7alpha-monooxygenase: CYP7A1 (141981406).
2) 7alpha-Hydroxycholesterol => 7alpha-Hydroxycholest-4-en-3-one. 7alpha-Hydroxycholesterol + NAD+ <=> 7alpha-Hydroxycholest-4-en-3-one + NADH + H+ (R04263, EC 1.1.1.181). Catalysed by cholest-5-ene-3beta,7alpha-diol 3beta-dehydrogenase: HSD3B7 (141988484), 142000312.
3) 7alpha-Hydroxycholest-4-en-3-one => 4-Cholesten-7alpha,12alpha-diol-3-one. Reaction R04826.
4) 4-Cholesten-7alpha,12alpha-diol-3-one => 7alpha,12alpha-Dihydroxy-5beta-cholestan-3-one. Reaction R04823.
5) 7alpha,12alpha-Dihydroxy-5beta-cholestan-3-one => 3alpha,7alpha,12alpha-Trihydroxy-5beta-cholestane. Reaction R04824 or R04825.
6) 3alpha,7alpha,12alpha-Trihydroxy-5beta-cholestane => 3alpha,7alpha,12alpha,26-Tetrahydroxy-5beta-cholestane. 3alpha,7alpha,12alpha-Trihydroxy-5beta-cholestane + Oxygen + 2 H+ + 2 Reduced adrenal ferredoxin <=> 3alpha,7alpha,12alpha,26-Tetrahydroxy-5beta-cholestane + H2O + 2 Oxidized adrenal ferredoxin (R04807, EC 1.14.15.15). Catalysed by cholestanetriol 26-monooxygenase: CYP27A1 (141995705).
7) 3alpha,7alpha,12alpha,26-Tetrahydroxy-5beta-cholestane <=> 3alpha,7alpha,12alpha-Trihydroxy-5beta-cholestan-26-al (R08759, EC 1.14.15.15). Catalysed by cholestanetriol 26-monooxygenase: CYP27A1.
8) 3alpha,7alpha,12alpha-Trihydroxy-5beta-cholestan-26-al => 3alpha,7alpha,12alpha-Trihydroxy-5beta-cholestanoate. 3alpha,7alpha,12alpha-Trihydroxy-5beta-cholestan-26-al + Oxygen + 2 H+ + 2 Reduced adrenal ferredoxin <=> 3alpha,7alpha,12alpha-Trihydroxy-5beta-cholestanoate + H2O + 2 Oxidized adrenal ferredoxin (R08761, EC 1.14.15.15). Catalysed by cholestanetriol 26-monooxygenase: CYP27A1.
9) 3alpha,7alpha,12alpha-Trihydroxy-5beta-cholestanoate => (25R)-3alpha,7alpha,12alpha-Trihydroxy-5beta-cholestan-26-oyl-CoA. Reaction R08733.
10) (25R)-3alpha,7alpha,12alpha-Trihydroxy-5beta-cholestan-26-oyl-CoA <=> (25S)-3alpha,7alpha,12alpha-Trihydroxy-5beta-cholestan-26-oyl-CoA (R08734, EC 5.1.99.4). Catalysed by alpha-methylacyl-CoA racemase: AMACR (141987252).
11) (25S)-3alpha,7alpha,12alpha-Trihydroxy-5beta-cholestan-26-oyl-CoA => (24E)-3alpha,7alpha,12alpha-Trihydroxy-5beta-cholest-24-enoyl-CoA. Reaction R08735 (ACOX2), as in step 1 of module M00862.
12) (24E)-3alpha,7alpha,12alpha-Trihydroxy-5beta-cholest-24-enoyl-CoA => (24R,25R)-3alpha,7alpha,12alpha,24-Tetrahydroxy-5beta-cholestanoyl-CoA. Reaction R04813 (HSD17B4), as in step 2 of module M00862.
13) (24R,25R)-3alpha,7alpha,12alpha,24-Tetrahydroxy-5beta-cholestanoyl-CoA => 3alpha,7alpha,12alpha-Trihydroxy-5beta-24-oxocholestanoyl-CoA. Reaction R04812 (HSD17B4), as in step 3 of module M00862.
14) 3alpha,7alpha,12alpha-Trihydroxy-5beta-24-oxocholestanoyl-CoA => Choloyl-CoA. Reaction R03719 (SCP2), as in step 4 of module M00862.
15) Choloyl-CoA => Cholic acid. Choloyl-CoA + H2O <=> Cholic acid + CoA (R07296, EC 3.1.2.27). Catalysed by bile acid-CoA:amino acid N-acyltransferase: BAAT (141987785), 141988710.
16) From the product of step 2: 7alpha-Hydroxycholest-4-en-3-one => 7alpha-Hydroxy-5beta-cholestan-3-one. Reaction R04817.
17) 7alpha-Hydroxy-5beta-cholestan-3-one => 3alpha,7alpha-Dihydroxy-5beta-cholestane. Reaction R04818 or R04819.
18) 3alpha,7alpha-Dihydroxy-5beta-cholestane => 3alpha,7alpha,26-Trihydroxy-5beta-cholestane. 3alpha,7alpha-Dihydroxy-5beta-cholestane + Oxygen + 2 H+ + 2 Reduced adrenal ferredoxin <=> 3alpha,7alpha,26-Trihydroxy-5beta-cholestane + H2O + 2 Oxidized adrenal ferredoxin (R04806, EC 1.14.15.15). Catalysed by cholestanetriol 26-monooxygenase: CYP27A1.
19) 3alpha,7alpha,26-Trihydroxy-5beta-cholestane <=> 3alpha,7alpha-Dihydroxy-5beta-cholestan-26-al (R08758, EC 1.14.15.15). Catalysed by cholestanetriol 26-monooxygenase: CYP27A1.
20) 3alpha,7alpha-Dihydroxy-5beta-cholestan-26-al => 3alpha,7alpha-Dihydroxy-5beta-cholestanate. 3alpha,7alpha-Dihydroxy-5beta-cholestan-26-al + Oxygen + 2 H+ + 2 Reduced adrenal ferredoxin <=> 3alpha,7alpha-Dihydroxy-5beta-cholestanate + H2O + 2 Oxidized adrenal ferredoxin (R08760, EC 1.14.15.15). Catalysed by cholestanetriol 26-monooxygenase: CYP27A1.
21) 3alpha,7alpha-Dihydroxy-5beta-cholestanate => (25R)-3alpha,7alpha-Dihydroxy-5beta-cholestanoyl-CoA. Reaction R08738.
22) (25R)-3alpha,7alpha-Dihydroxy-5beta-cholestanoyl-CoA <=> (25S)-3alpha,7alpha-Dihydroxy-5beta-cholestanoyl-CoA (R08739, EC 5.1.99.4). Catalysed by alpha-methylacyl-CoA racemase: AMACR.
23) (25S)-3alpha,7alpha-Dihydroxy-5beta-cholestanoyl-CoA => (24E)-3alpha,7alpha-Dihydroxy-5beta-cholest-24-enoyl-CoA. Reaction R08740 (ACOX2), as in step 5 of module M00862.
24) (24E)-3alpha,7alpha-Dihydroxy-5beta-cholest-24-enoyl-CoA => (24R,25R)-3alpha,7alpha,24-Trihydroxy-5beta-cholestanoyl-CoA. Reaction R04809 (HSD17B4), as in step 6 of module M00862.
25) (24R,25R)-3alpha,7alpha,24-Trihydroxy-5beta-cholestanoyl-CoA => 3alpha,7alpha-Dihydroxy-5beta-24-oxocholestanoyl-CoA. Reaction R04810 (HSD17B4), as in step 7 of module M00862.
26) 3alpha,7alpha-Dihydroxy-5beta-24-oxocholestanoyl-CoA => Chenodeoxycholoyl-CoA. Reaction R04811 (SCP2), as in step 8 of module M00862.
27) Chenodeoxycholoyl-CoA => Chenodeoxycholate. Chenodeoxycholate + CoA <=> Chenodeoxycholoyl-CoA + H2O (R03974, EC 3.1.2.27). Catalysed by bile acid-CoA:amino acid N-acyltransferase: BAAT, 141988710.

## Conjugated bile acid biosynthesis, cholate => taurocholate/glycocholate (module M00106, partly present)
1) Cholic acid => Choloyl-CoA. Reaction R02794.
2) Choloyl-CoA => Taurocholate. Choloyl-CoA + Taurine <=> CoA + Taurocholate (R03720, EC 2.3.1.65). Catalysed by bile acid-CoA:amino acid N-acyltransferase: BAAT, 141988710.
3) From the product of step 1: Choloyl-CoA => Glycocholate. Choloyl-CoA + Glycine <=> CoA + Glycocholate (R03718, EC 2.3.1.65). Catalysed by bile acid-CoA:amino acid N-acyltransferase: BAAT, 141988710.

## Further reactions
  Cholesterol => Cerebrosterol. Cholesterol + [Reduced NADPH---hemoprotein reductase] + Oxygen <=> Cerebrosterol + [Oxidized NADPH---hemoprotein reductase] + H2O (R07207, EC 1.14.14.25). Catalysed by cholesterol 24-hydroxylase: CYP46A1 (141989481).
  (24S)-Cholest-5-ene-3beta,7alpha,24-triol => 7alpha,24-Dihydroxy-4-cholesten-3-one. (24S)-Cholest-5-ene-3beta,7alpha,24-triol + NAD+ <=> 7alpha,24-Dihydroxy-4-cholesten-3-one + NADH + H+ (R08721, EC 1.1.1.181). Catalysed by cholest-5-ene-3beta,7alpha-diol 3beta-dehydrogenase: HSD3B7, 142000312.
  Cholesterol => 25-Hydroxycholesterol. Cholesterol + Reduced acceptor + Oxygen <=> 25-Hydroxycholesterol + Acceptor + H2O (R07218, EC 1.14.99.38). Catalysed by cholesterol 25-hydroxylase: CH25H (141991650).
  25-Hydroxycholesterol => Cholest-5-ene-3beta,7alpha,25-triol. 25-Hydroxycholesterol + [Reduced NADPH---hemoprotein reductase] + Oxygen <=> Cholest-5-ene-3beta,7alpha,25-triol + [Oxidized NADPH---hemoprotein reductase] + H2O (R07209, EC 1.14.14.29). Catalysed by 25/26-hydroxycholesterol 7alpha-hydroxylase: CYP7B1 (141982330).
  Cholest-5-ene-3beta,7alpha,25-triol => 7alpha,25-Dihydroxy-4-cholesten-3-one. Cholest-5-ene-3beta,7alpha,25-triol + NAD+ <=> 7alpha,25-Dihydroxy-4-cholesten-3-one + NADH + H+ (R08723, EC 1.1.1.181). Catalysed by cholest-5-ene-3beta,7alpha-diol 3beta-dehydrogenase: HSD3B7, 142000312.
  Cholesterol => Cholest-5-ene-3beta,26-diol. Cholesterol + Oxygen + 2 H+ + 2 Reduced adrenal ferredoxin <=> Cholest-5-ene-3beta,26-diol + H2O + 2 Oxidized adrenal ferredoxin (R08505, EC 1.14.15.15). Catalysed by cholestanetriol 26-monooxygenase: CYP27A1.
  Cholest-5-ene-3beta,26-diol => 7alpha,27-Dihydroxycholesterol. Cholest-5-ene-3beta,26-diol + [Reduced NADPH---hemoprotein reductase] + Oxygen <=> 7alpha,27-Dihydroxycholesterol + [Oxidized NADPH---hemoprotein reductase] + H2O (R07372, EC 1.14.14.23, 1.14.14.29). Catalysed by cholesterol 7alpha-monooxygenase: CYP7A1; 25/26-hydroxycholesterol 7alpha-hydroxylase: CYP7B1.
  7alpha,27-Dihydroxycholesterol => 7alpha,26-Dihydroxy-4-cholesten-3-one. 7alpha,27-Dihydroxycholesterol + NAD+ <=> 7alpha,26-Dihydroxy-4-cholesten-3-one + NADH + H+ (R08724, EC 1.1.1.181). Catalysed by cholest-5-ene-3beta,7alpha-diol 3beta-dehydrogenase: HSD3B7, 142000312.
  3beta-Hydroxy-5-cholestenoate => 3beta,7alpha-Dihydroxy-5-cholestenoate. 3beta-Hydroxy-5-cholestenoate + Oxygen + NADPH + H+ <=> 3beta,7alpha-Dihydroxy-5-cholestenoate + NADP+ + H2O (R08727, EC 1.14.14.29). Catalysed by 25/26-hydroxycholesterol 7alpha-hydroxylase: CYP7B1.
  3beta,7alpha-Dihydroxy-5-cholestenoate => 7alpha-Hydroxy-3-oxo-4-cholestenoate. 3beta,7alpha-Dihydroxy-5-cholestenoate + NAD+ <=> 7alpha-Hydroxy-3-oxo-4-cholestenoate + NADH + H+ (R08728, EC 1.1.1.181). Catalysed by cholest-5-ene-3beta,7alpha-diol 3beta-dehydrogenase: HSD3B7, 142000312.
  Glycine + Chenodeoxycholoyl-CoA => Glycochenodeoxycholate. Chenodeoxycholoyl-CoA + Glycine <=> Glycochenodeoxycholate + CoA (R08744, EC 2.3.1.65). Catalysed by bile acid-CoA:amino acid N-acyltransferase: BAAT, 141988710.
  Taurine + Chenodeoxycholoyl-CoA => Taurochenodeoxycholate. Chenodeoxycholoyl-CoA + Taurine <=> Taurochenodeoxycholate + CoA (R08745, EC 2.3.1.65). Catalysed by bile acid-CoA:amino acid N-acyltransferase: BAAT, 141988710.

## Modules complete in this genome
  beta-Oxidation, peroxisome, tri/dihydroxycholestanoyl-CoA => choloyl/chenodeoxycholoyl-CoA (M00862)
